Malonyl-CoA biosynthesis in Staphylococcus argensis

Class: Lipid metabolism. Proteins placed by automatic annotation (unreviewed entries).

Sub-pathway: malonyl-CoA from acetyl-CoA
Step 1 of 1: biotin carboxylase (EC 6.3.4.14). Genes: accC (CD039_04675, A0A2K4FFB4)
  N(6)-biotinyl-L-lysyl-[protein] + hydrogencarbonate + ATP = N(6)-carboxybiotinyl-L-lysyl-[protein] + ADP + phosphate + H(+) [RHEA:13501]
Step 1 of 1: acetyl-CoA carboxytransferase (EC 2.1.3.15). Genes: accA (CD039_05470, A0A2K4FFQ0), accD (CD039_05475, A0A2K4FFV4)
  N(6)-carboxybiotinyl-L-lysyl-[protein] + acetyl-CoA = N(6)-biotinyl-L-lysyl-[protein] + malonyl-CoA [RHEA:54728]
